1,4-dihydroxy-2-naphthoate biosynthesis in Nonomuraea wenchangensis

Class: Quinol/quinone metabolism. Proteins placed by automatic annotation (unreviewed entries).

Sub-pathway: 1,4-dihydroxy-2-naphthoate from chorismate
Step 2 of 7: 2-succinyl-5-enolpyruvyl-6-hydroxy-3-cyclohexene-1-carboxylic-acid synthase (EC 2.2.1.9). Genes: menD (SAMN05421811_107341, A0A1I0KB64)
  isochorismate + 2-oxoglutarate + H(+) = 5-enolpyruvoyl-6-hydroxy-2-succinyl-cyclohex-3-ene-1-carboxylate + CO2 [RHEA:25593]
Step 4 of 7: o-succinylbenzoate synthase (EC 4.2.1.113). Genes: menC (SAMN05421811_107340, A0A1I0KAL5)
  (1R,6R)-6-hydroxy-2-succinyl-cyclohexa-2,4-diene-1-carboxylate = 2-succinylbenzoate + H2O [RHEA:10196]
Step 6 of 7: 1,4-dihydroxy-2-naphthoyl-CoA synthase (EC 4.1.3.36). Genes: menB (SAMN05421811_111152, A0A1I0L1W1)
  2-succinylbenzoyl-CoA + H(+) = 1,4-dihydroxy-2-naphthoyl-CoA + H2O [RHEA:26562]

Not placed at a step:
Other members. Genes: SAMN05421811_107210 (A0A1I0K930)
